Pathway: Integrated stress response (ISR) signaling pathway - Demequina sp. TMPB413
KEGG pathway dem04156
Organism: Demequina sp. TMPB413 (Prokaryotes > Bacteria > Actinomycetota > Demequina)
Genes are placed on KEGG's reference pathway by orthology. The organism may not use every step.
Class: Cellular Processes > Cell growth and death

[Genes]
  LGT36_000970: tRNA-Met [K14230]
  LGT36_003810: tRNA-Ile [K14230]
  LGT36_014115: tRNA-Met [K14230]
  dnaK (LGT36_013520): molecular chaperone DnaK [K04043]
  groL (LGT36_009200): chaperonin GroEL [K04077; EC 5.6.1.7]
